IMP biosynthesis via de novo pathway in Sulfurimonas hongkongensis

Class: Purine metabolism. Proteins placed by automatic annotation (unreviewed entries).

Sub-pathway: IMP from 5-formamido-1-(5-phospho-D-ribosyl)imidazole-4-carboxamide
Step 1 of 1: IMP cyclohydrolase (EC 3.5.4.10); phosphoribosylaminoimidazolecarboxamide formyltransferase (EC 2.1.2.3). Genes: purH (M947_03850, T0JSK4)
  IMP + H2O = 5-formamido-1-(5-phospho-D-ribosyl)imidazole-4-carboxamide [RHEA:18445]
  (6R)-10-formyltetrahydrofolate + 5-amino-1-(5-phospho-beta-D-ribosyl)imidazole-4-carboxamide = 5-formamido-1-(5-phospho-D-ribosyl)imidazole-4-carboxamide + (6S)-5,6,7,8-tetrahydrofolate [RHEA:22192]

Sub-pathway: N(1)-(5-phospho-D-ribosyl)glycinamide from 5-phospho-alpha-D-ribose 1-diphosphate
Step 1 of 2: amidophosphoribosyltransferase (EC 2.4.2.14). Genes: purF (M947_07710, T0JR62)
  5-phospho-beta-D-ribosylamine + L-glutamate + diphosphate = 5-phospho-alpha-D-ribose 1-diphosphate + L-glutamine + H2O [RHEA:14905]
Step 2 of 2: phosphoribosylamine--glycine ligase (EC 6.3.4.13). Genes: purD (M947_06510, T0JNI9)
  5-phospho-beta-D-ribosylamine + glycine + ATP = N(1)-(5-phospho-beta-D-ribosyl)glycinamide + ADP + phosphate + H(+) [RHEA:17453]

Sub-pathway: N(2)-formyl-N(1)-(5-phospho-D-ribosyl)glycinamide from N(1)-(5-phospho-D-ribosyl)glycinamide (10-formyl THF route)
Step 1 of 1: phosphoribosylglycinamide formyltransferase 1 (EC 2.1.2.2). Genes: purN (M947_08385, T0KPL9)
  N(1)-(5-phospho-beta-D-ribosyl)glycinamide + (6R)-10-formyltetrahydrofolate = N(2)-formyl-N(1)-(5-phospho-beta-D-ribosyl)glycinamide + (6S)-5,6,7,8-tetrahydrofolate + H(+) [RHEA:15053]

Sub-pathway: N(2)-formyl-N(1)-(5-phospho-D-ribosyl)glycinamide from N(1)-(5-phospho-D-ribosyl)glycinamide (formate route)
Step 1 of 1: phosphoribosylglycinamide formyltransferase 2 (EC 6.3.1.21). Genes: purT (M947_02410, T0JQ17)
  N(1)-(5-phospho-beta-D-ribosyl)glycinamide + formate + ATP = N(2)-formyl-N(1)-(5-phospho-beta-D-ribosyl)glycinamide + ADP + phosphate + H(+) [RHEA:24829]

Sub-pathway: 5-amino-1-(5-phospho-D-ribosyl)imidazole from N(2)-formyl-N(1)-(5-phospho-D-ribosyl)glycinamide
Step 1 of 2: phosphoribosylformylglycinamidine synthase (EC 6.3.5.3). Genes: purL (M947_03835, T0JP60), purS (M947_02955, T0L2F2)
  N(2)-formyl-N(1)-(5-phospho-beta-D-ribosyl)glycinamide + L-glutamine + ATP + H2O = 2-formamido-N(1)-(5-O-phospho-beta-D-ribosyl)acetamidine + L-glutamate + ADP + phosphate + H(+) [RHEA:17129]
Step 1 of 2: phosphoribosylformylglycinamidine synthase (EC 6.3.5.3); glutaminase (EC 3.5.1.2). Genes: purQ (M947_02950, T0JSN2)
  N(2)-formyl-N(1)-(5-phospho-beta-D-ribosyl)glycinamide + L-glutamine + ATP + H2O = 2-formamido-N(1)-(5-O-phospho-beta-D-ribosyl)acetamidine + L-glutamate + ADP + phosphate + H(+) [RHEA:17129]
  L-glutamine + H2O = L-glutamate + NH4(+) [RHEA:15889]
Step 2 of 2: phosphoribosylformylglycinamidine cyclo-ligase (EC 6.3.3.1). Genes: purM (M947_11240, T0KCA8)
  2-formamido-N(1)-(5-O-phospho-beta-D-ribosyl)acetamidine + ATP = 5-amino-1-(5-phospho-beta-D-ribosyl)imidazole + ADP + phosphate + H(+) [RHEA:23032]

Sub-pathway: 5-amino-1-(5-phospho-D-ribosyl)imidazole-4-carboxylate from 5-amino-1-(5-phospho-D-ribosyl)imidazole (N5-CAIR route)
Step 2 of 2: 5-(carboxyamino)imidazole ribonucleotide mutase (EC 5.4.99.18). Genes: purE (M947_07665, T0L0M2)
  5-carboxyamino-1-(5-phospho-D-ribosyl)imidazole + H(+) = 5-amino-1-(5-phospho-D-ribosyl)imidazole-4-carboxylate [RHEA:13193]

Sub-pathway: 5-amino-1-(5-phospho-D-ribosyl)imidazole-4-carboxamide from 5-amino-1-(5-phospho-D-ribosyl)imidazole-4-carboxylate
Step 1 of 2: phosphoribosylaminoimidazolesuccinocarboxamide synthase (EC 6.3.2.6). Genes: purC (M947_02960, T0KSH8)
  5-amino-1-(5-phospho-D-ribosyl)imidazole-4-carboxylate + L-aspartate + ATP = (2S)-2-[5-amino-1-(5-phospho-beta-D-ribosyl)imidazole-4-carboxamido]succinate + ADP + phosphate + 2 H(+) [RHEA:22628]
Step 2 of 2: adenylosuccinate lyase (EC 4.3.2.2). Genes: M947_02630 (T0JGR4)
  (2S)-2-[5-amino-1-(5-phospho-beta-D-ribosyl)imidazole-4-carboxamido]succinate = 5-amino-1-(5-phospho-beta-D-ribosyl)imidazole-4-carboxamide + fumarate [RHEA:23920]
  N(6)-(1,2-dicarboxyethyl)-AMP = fumarate + AMP [RHEA:16853]

Sub-pathway: formate from 10-formyl-5,6,7,8-tetrahydrofolate
Step 1 of 1: formyltetrahydrofolate deformylase (EC 3.5.1.10). Genes: purU (M947_10655, T0KM48)
  (6R)-10-formyltetrahydrofolate + H2O = (6S)-5,6,7,8-tetrahydrofolate + formate + H(+) [RHEA:19833]
